FAD biosynthesis in Formosa sediminum

Class: Cofactor biosynthesis. Proteins placed by automatic annotation (unreviewed entries).

Sub-pathway: FAD from FMN
Step 1 of 1: FAD synthase (EC 2.7.7.2); riboflavin kinase (EC 2.7.1.26). Genes: FNB79_04920 (A0A516GP87)
  FMN + ATP + H(+) = FAD + diphosphate [RHEA:17237]
  riboflavin + ATP = FMN + ADP + H(+) [RHEA:14357]
